Isopentenyl diphosphate biosynthesis via DXP pathway in Streptomyces pactum

Class: Isoprenoid biosynthesis. Proteins placed by automatic annotation (unreviewed entries).

Sub-pathway: isopentenyl diphosphate from 1-deoxy-D-xylulose 5-phosphate
Step 1 of 6: 1-deoxy-D-xylulose-5-phosphate reductoisomerase (EC 1.1.1.267). Genes: dxr (B1H29_10250, A0A1S6J671)
  2-C-methyl-D-erythritol 4-phosphate + NADP(+) = 1-deoxy-D-xylulose 5-phosphate + NADPH + H(+) [RHEA:13717]
Step 2 of 6: 2-C-methyl-D-erythritol 4-phosphate cytidylyltransferase (EC 2.7.7.60). Genes: ispD (B1H29_20360, A0A1S6JB17)
  2-C-methyl-D-erythritol 4-phosphate + CTP + H(+) = 4-CDP-2-C-methyl-D-erythritol + diphosphate [RHEA:13429]
Step 3 of 6: 4-(cytidine 5'-diphospho)-2-C-methyl-D-erythritol kinase (EC 2.7.1.148). Genes: ispE (B1H29_21730, A0A1S6JBN9)
  4-CDP-2-C-methyl-D-erythritol + ATP = 4-CDP-2-C-methyl-D-erythritol 2-phosphate + ADP + H(+) [RHEA:18437]
Step 4 of 6: 2-C-methyl-D-erythritol 2,4-cyclodiphosphate synthase (EC 4.6.1.12). Genes: ispF (B1H29_20365, A0A1S6JB50)
  4-CDP-2-C-methyl-D-erythritol 2-phosphate = 2-C-methyl-D-erythritol 2,4-cyclic diphosphate + CMP [RHEA:23864]
Step 5 of 6: (E)-4-hydroxy-3-methylbut-2-enyl-diphosphate synthase (flavodoxin) (EC 1.17.7.3). Genes: ispG (B1H29_05415, A0A1S6J3Y4), ispG (B1H29_10240, A0A1S6J691)
  (2E)-4-hydroxy-3-methylbut-2-enyl diphosphate + oxidized [flavodoxin] + H2O + 2 H(+) = 2-C-methyl-D-erythritol 2,4-cyclic diphosphate + reduced [flavodoxin] [RHEA:43604]
Step 6 of 6: 4-hydroxy-3-methylbut-2-enyl diphosphate reductase (EC 1.17.7.4). Genes: ispH (B1H29_13270, A0A1S6J7R0)
  dimethylallyl diphosphate + 2 oxidized [2Fe-2S]-[ferredoxin] + H2O = (2E)-4-hydroxy-3-methylbut-2-enyl diphosphate + 2 reduced [2Fe-2S]-[ferredoxin] + 2 H(+) [RHEA:24825]
  isopentenyl diphosphate + 2 oxidized [2Fe-2S]-[ferredoxin] + H2O = (2E)-4-hydroxy-3-methylbut-2-enyl diphosphate + 2 reduced [2Fe-2S]-[ferredoxin] + 2 H(+) [RHEA:24488]
